L-histidine biosynthesis in Thiolapillus brandeum

Class: Amino-acid biosynthesis. Proteins placed by automatic annotation (unreviewed entries).

Sub-pathway: L-histidine from 5-phospho-alpha-D-ribose 1-diphosphate
Step 1 of 9: ATP phosphoribosyltransferase (EC 2.4.2.17). Genes: hisG (TBH_C0447, A0A7U6GGU7)
  1-(5-phospho-beta-D-ribosyl)-ATP + diphosphate = 5-phospho-alpha-D-ribose 1-diphosphate + ATP [RHEA:18473]
Step 2 of 9: phosphoribosyl-ATP diphosphatase (EC 3.6.1.31). Genes: hisE (TBH_C0712, A0A7U6GHD2)
  1-(5-phospho-beta-D-ribosyl)-ATP + H2O = 1-(5-phospho-beta-D-ribosyl)-5'-AMP + diphosphate + H(+) [RHEA:22828]
Step 3 of 9: phosphoribosyl-AMP cyclohydrolase (EC 3.5.4.19); phosphoribosyl-ATP diphosphatase (EC 3.6.1.31). Genes: hisI (TBH_C2354, A0A7U6JI83)
  1-(5-phospho-beta-D-ribosyl)-5'-AMP + H2O = 1-(5-phospho-beta-D-ribosyl)-5-[(5-phospho-beta-D-ribosylamino)methylideneamino]imidazole-4-carboxamide [RHEA:20049]
  1-(5-phospho-beta-D-ribosyl)-ATP + H2O = 1-(5-phospho-beta-D-ribosyl)-5'-AMP + diphosphate + H(+) [RHEA:22828]
Step 4 of 9: 1-(5-phosphoribosyl)-5-[(5-phosphoribosylamino)methylideneamino]imidazole-4-carboxamide isomerase (EC 5.3.1.16). Genes: hisA (TBH_C0710, A0A7U6GHF0)
  1-(5-phospho-beta-D-ribosyl)-5-[(5-phospho-beta-D-ribosylamino)methylideneamino]imidazole-4-carboxamide = 5-[(5-phospho-1-deoxy-D-ribulos-1-ylimino)methylamino]-1-(5-phospho-beta-D-ribosyl)imidazole-4-carboxamide [RHEA:15469]
Step 5 of 9: imidazole glycerol-phosphate synthase (EC 4.3.2.10). Genes: hisF (TBH_C0711, A0A7U6GHE8)
  5-[(5-phospho-1-deoxy-D-ribulos-1-ylimino)methylamino]-1-(5-phospho-beta-D-ribosyl)imidazole-4-carboxamide + L-glutamine = D-erythro-1-(imidazol-4-yl)glycerol 3-phosphate + 5-amino-1-(5-phospho-beta-D-ribosyl)imidazole-4-carboxamide + L-glutamate + H(+) [RHEA:24793]
Step 5 of 9: imidazole glycerol-phosphate synthase (EC 4.3.2.10); glutaminase (EC 3.5.1.2). Genes: hisH (TBH_C0709, A0A7U6GHD4)
  5-[(5-phospho-1-deoxy-D-ribulos-1-ylimino)methylamino]-1-(5-phospho-beta-D-ribosyl)imidazole-4-carboxamide + L-glutamine = D-erythro-1-(imidazol-4-yl)glycerol 3-phosphate + 5-amino-1-(5-phospho-beta-D-ribosyl)imidazole-4-carboxamide + L-glutamate + H(+) [RHEA:24793]
  L-glutamine + H2O = L-glutamate + NH4(+) [RHEA:15889]
Step 6 of 9: imidazoleglycerol-phosphate dehydratase (EC 4.2.1.19). Genes: hisB (TBH_C0708, A0A7U6GHB6)
  D-erythro-1-(imidazol-4-yl)glycerol 3-phosphate = 3-(imidazol-4-yl)-2-oxopropyl phosphate + H2O [RHEA:11040]
Step 7 of 9: histidinol-phosphate transaminase (EC 2.6.1.9). Genes: hisC (TBH_C0449, A0A7U6GH02), hisC (TBH_C2120, A0A7U6GJY3)
  L-histidinol phosphate + 2-oxoglutarate = 3-(imidazol-4-yl)-2-oxopropyl phosphate + L-glutamate [RHEA:23744]
Step 9 of 9: histidinol dehydrogenase (EC 1.1.1.23). Genes: hisD (TBH_C0448, A0A7U6GGY2)
  L-histidinol + 2 NAD(+) + H2O = L-histidine + 2 NADH + 3 H(+) [RHEA:20641]

Not placed at a step:
Other members. Genes: hisZ (TBH_C2091, A0A7U6GJU1)
